Photosynthesis > calvin cycle > glyceraldehyde 3-phosphate dehydrogenase
Pisum sativum, MapMan bin assignment (PLAZA 5.0)

Identifier: 1.2.3
Parent bin: Photosynthesis > calvin cycle

Genes assigned to this bin (2):
- Psat5g010520
- Psat3g091720
